# Protein homeostasis > proteolysis > serine-type peptidase activities > S8-class protease (subtilisin) families > protease (SBT6.2)

Organism: Trochodendron aralioides
Source: MapMan bin assignment (PLAZA 5.0)

Genes assigned to this bin (1):
- TAR375G0166

Identifier: 19.4.2.1.7
Parent bin: Protein homeostasis > proteolysis > serine-type peptidase activities > S8-class protease (subtilisin) families
